Organism: Mytilinidion resinicola. Proteins placed by automatic annotation (unreviewed entries).

Other members. Genes: BDZ99DRAFT_382389 (A0A6A6YX86)

Pathway: pyridoxal 5'-phosphate salvage (cofactor metabolism) in Mytilinidion resinicola.
